Cell cycle organisation > mitosis and meiosis > chromatin condensation > condensin I/II complex > component CAP-C/SMC4
Brassica rapa, MapMan bin assignment (PLAZA 5.0)

Identifier: 13.3.1.1.1
Parent bin: Cell cycle organisation > mitosis and meiosis > chromatin condensation > condensin I/II complex

Genes assigned to this bin (1):
- BraA06t26939Z
